# RNA processing > organelle machinery > ribonuclease activities > exoribonuclease (ERIL)

Organism: Daucus carota
Source: MapMan bin assignment (PLAZA 5.0)

Genes assigned to this bin (4):
DCAR_013126, DCAR_013127, DCAR_017120, DCAR_017097

Identifier: 16.11.1.6
Parent bin: RNA processing > organelle machinery > ribonuclease activities
